A KEGG organism pathway
Organism: Chroococcidiopsis thermalis (Prokaryotes > Bacteria > Cyanobacteriota > Chroococcidiopsis)
Derived from the reference map by orthology, which does not show that the pathway is active here.

[Reactions]
* 3-Amino-2-oxopropyl phosphate => Pyridoxine phosphate. 3-Amino-2-oxopropyl phosphate + 1-Deoxy-D-xylulose 5-phosphate <=> Pyridoxine phosphate + Orthophosphate + 2 H2O (R05838, EC 2.6.99.2). Catalysed by pyridoxine 5-phosphate synthase: Chro_4954, Chro_1385.
* Pyridoxine phosphate => Pyridoxal phosphate. Pyridoxine phosphate + Oxygen <=> Hydrogen peroxide + Pyridoxal phosphate (R00278, EC 1.4.3.5). Catalysed by pyridoxamine 5'-phosphate oxidase: Chro_4970, Chro_4491.
* O-Phospho-4-hydroxy-L-threonine => 4-Hydroxy-L-threonine. O-Phospho-4-hydroxy-L-threonine + H2O <=> 4-Hydroxy-L-threonine + Orthophosphate (R05086, EC 4.2.3.1). Catalysed by threonine synthase: Chro_1312, Chro_2041.
* Pyridoxine <=> Pyridoxal. Pyridoxine + NADP+ <=> Pyridoxal + NADPH + H+ (R01708, EC 1.1.1.65). Catalysed by pyridoxine 4-dehydrogenase: Chro_4362.
* Pyridoxine <=> Pyridoxal. Pyridoxine + Oxygen <=> Pyridoxal + Hydrogen peroxide (R01711, EC 1.4.3.5). Catalysed by pyridoxamine 5'-phosphate oxidase: Chro_4970, Chro_4491.
* Pyridoxamine phosphate => Pyridoxal phosphate. Pyridoxamine phosphate + H2O + Oxygen <=> Pyridoxal phosphate + Ammonia + Hydrogen peroxide (R00277, EC 1.4.3.5). Catalysed by pyridoxamine 5'-phosphate oxidase: Chro_4970, Chro_4491.
* Pyridoxamine <=> Pyridoxal. Pyridoxamine + H2O + Oxygen <=> Pyridoxal + Ammonia + Hydrogen peroxide (R01710, EC 1.4.3.5). Catalysed by pyridoxamine 5'-phosphate oxidase: Chro_4970, Chro_4491.

This pathway is Vitamin B6 metabolism - Chroococcidiopsis thermalis.
KEGG pathway cthe00750
Class: Metabolism > Metabolism of cofactors and vitamins
